# RNA processing > mRNA silencing > miRNA pathway > DCL1-HYL1 miRNA biogenesis complex > component TOUGH

Organism: Hordeum vulgare
Source: MapMan bin assignment (PLAZA 5.0)

Genes assigned to this bin (1):
- Horvu_MOREX_7H01G282300

Identifier: 16.9.2.1.4
Parent bin: RNA processing > mRNA silencing > miRNA pathway > DCL1-HYL1 miRNA biogenesis complex
